Organism: Lotus japonicus
Source: MapMan bin assignment (MapMan store resource 543)

Genes assigned to this bin (1):
- lotjagi2g1v0234900

MapMan bin: Protein biosynthesis > ribosome biogenesis > small ribosomal subunit (SSU) > SSU processome > pre-40S ribosomal subunit nuclear assembly > UtpB module > assembly factor (UTP21)
Identifier: 17.1.3.2.1.3.2
Parent bin: Protein biosynthesis > ribosome biogenesis > small ribosomal subunit (SSU) > SSU processome > pre-40S ribosomal subunit nuclear assembly > UtpB module
